# RNA biosynthesis > organelle machinery > RNA polymerase activities > plastid-encoded RNA polymerase (PEP) complex > essential co-factor components > component PAP8/TAC6

Organism: Trochodendron aralioides
Source: MapMan bin assignment (PLAZA 5.0)

Genes assigned to this bin (1):
- TAR628G0457

Identifier: 15.6.1.2.2.8
Parent bin: RNA biosynthesis > organelle machinery > RNA polymerase activities > plastid-encoded RNA polymerase (PEP) complex > essential co-factor components
